Clusters of the STRING functional association network
Organism: Phaseolus vulgaris

SUMOylation of SUMOylation proteins, and Nucleoporin autopeptidase: V7ADF7_PHAVU, V7AFH5_PHAVU, V7AHD7_PHAVU, V7AT67_PHAVU, V7AXD4_PHAVU, V7B9F6_PHAVU, V7BF76_PHAVU, GATC, V7BHC5_PHAVU, V7BKU2_PHAVU, V7BL10_PHAVU, V7BTQ2_PHAVU, V7BU57_PHAVU, V7BXD8_PHAVU, V7C0V1_PHAVU, V7C1F1_PHAVU, V7C801_PHAVU, V7CIL9_PHAVU, V7CJY4_PHAVU, V7CNR3_PHAVU, V7CSC0_PHAVU, V7CST2_PHAVU, V7CV10_PHAVU, V7CW42_PHAVU, V7CX47_PHAVU, V7D010_PHAVU, V7D1H4_PHAVU
Mostly uncharacterized, incl. Galactose binding lectin domain, and Short-chain carboxylesterase activity: V7ADZ7_PHAVU, V7AF42_PHAVU, V7AFA4_PHAVU, V7AFD4_PHAVU, V7AJG6_PHAVU, V7AWZ3_PHAVU, V7AYC8_PHAVU, V7AZ09_PHAVU, V7AZF4_PHAVU, V7B1Z0_PHAVU, V7B3U6_PHAVU, V7BAY3_PHAVU, V7BGT4_PHAVU, V7BKK6_PHAVU, V7BLK9_PHAVU, V7BSV1_PHAVU, V7BXB3_PHAVU, V7C1H9_PHAVU, V7C546_PHAVU, V7C746_PHAVU, V7CBB9_PHAVU, V7CGS7_PHAVU, V7CHU8_PHAVU, V7CIM4_PHAVU, V7CME6_PHAVU, V7CNI5_PHAVU, V7CNJ0_PHAVU, V7CXP0_PHAVU, V7CZQ2_PHAVU
Mostly uncharacterized, incl. Short-chain carboxylesterase activity, and Wound-induced protein WI12: V7ADZ7_PHAVU, V7AFD4_PHAVU, V7AWZ3_PHAVU, V7AYC8_PHAVU, V7B3U6_PHAVU, V7BAY3_PHAVU, V7BGT4_PHAVU, V7BLK9_PHAVU, V7BSV1_PHAVU, V7BXB3_PHAVU, V7C1H9_PHAVU, V7C546_PHAVU, V7C746_PHAVU, V7CIM4_PHAVU, V7CME6_PHAVU, V7CNI5_PHAVU, V7CNJ0_PHAVU
Mostly uncharacterized, incl. AB hydrolase 4 family, and Wound-induced protein WI12: V7ADZ7_PHAVU, V7AWZ3_PHAVU, V7B3U6_PHAVU, V7BAY3_PHAVU, V7BLK9_PHAVU, V7BSV1_PHAVU, V7C546_PHAVU, V7C746_PHAVU, V7CIM4_PHAVU, V7CME6_PHAVU, V7CNJ0_PHAVU
Mixed, incl. GH3 family, and Galactose binding lectin domain: V7B3U6_PHAVU, V7BAY3_PHAVU, V7BSV1_PHAVU, V7C546_PHAVU, V7C746_PHAVU, V7CIM4_PHAVU
SUMOylation of SUMOylation proteins: V7ADF7_PHAVU, V7AFH5_PHAVU, V7AHD7_PHAVU, V7AT67_PHAVU, V7AXD4_PHAVU, V7BF76_PHAVU, GATC, V7BHC5_PHAVU, V7BKU2_PHAVU, V7BXD8_PHAVU, V7C0V1_PHAVU, V7C1F1_PHAVU, V7CJY4_PHAVU, V7CNR3_PHAVU, V7CSC0_PHAVU, V7CST2_PHAVU, V7CV10_PHAVU, V7CW42_PHAVU, V7CX47_PHAVU, V7D010_PHAVU, V7D1H4_PHAVU
Mixed, incl. Strigolactone metabolic process, and Response to flooding: V7AF42_PHAVU, V7AZ09_PHAVU, V7B1Z0_PHAVU, V7BKK6_PHAVU, V7CGS7_PHAVU, V7CXP0_PHAVU
Mostly uncharacterized, incl. Response to molecule of fungal origin, and Myb/SANT-like DNA-binding domain 4: T2DNW6_PHAVU, V7AJI3_PHAVU, V7AJP8_PHAVU, V7ANL8_PHAVU, V7ANY3_PHAVU, V7AP06_PHAVU, V7AQT7_PHAVU, V7ARJ1_PHAVU, V7AS00_PHAVU, V7ASS7_PHAVU, V7AVK3_PHAVU, V7AVU4_PHAVU, V7AVV6_PHAVU, V7AW61_PHAVU, V7AW76_PHAVU, V7B5H6_PHAVU, V7B5X4_PHAVU, V7B9P2_PHAVU, V7BB17_PHAVU, V7BC43_PHAVU, V7BCG3_PHAVU, V7BGC2_PHAVU, V7BJ98_PHAVU, V7BJE6_PHAVU, V7BJQ3_PHAVU, V7BLU2_PHAVU, V7BN21_PHAVU, V7BP09_PHAVU, V7BSK2_PHAVU, V7BTG8_PHAVU, V7BTL3_PHAVU, V7BW67_PHAVU, V7BXJ4_PHAVU, V7BZA7_PHAVU, V7BZR5_PHAVU, V7C0P5_PHAVU, V7C1J1_PHAVU, V7C2E0_PHAVU, V7C2R8_PHAVU, V7C4M5_PHAVU, V7C4W7_PHAVU, V7C532_PHAVU, V7C5N8_PHAVU, V7C6J6_PHAVU, V7C883_PHAVU, V7CB83_PHAVU, V7CS87_PHAVU, V7CSA6_PHAVU, V7CSE0_PHAVU, V7CUJ4_PHAVU, V7CXM4_PHAVU, V7CYY8_PHAVU, V7D0R0_PHAVU, V7D1I4_PHAVU
Mixed, incl. Fruit ripening, and Myb/SANT-like DNA-binding domain 4: T2DNW6_PHAVU, V7ARJ1_PHAVU, V7AVU4_PHAVU, V7AVV6_PHAVU, V7AW76_PHAVU, V7BB17_PHAVU, V7BCG3_PHAVU, V7BGC2_PHAVU, V7BJE6_PHAVU, V7BJQ3_PHAVU, V7BLU2_PHAVU, V7BTG8_PHAVU, V7BTL3_PHAVU, V7BW67_PHAVU, V7BXJ4_PHAVU, V7BZR5_PHAVU, V7C0P5_PHAVU, V7C1J1_PHAVU, V7C2E0_PHAVU, V7C2R8_PHAVU, V7C4M5_PHAVU, V7C4W7_PHAVU, V7C532_PHAVU, V7C5N8_PHAVU, V7C6J6_PHAVU, V7C883_PHAVU, V7CSA6_PHAVU, V7CXM4_PHAVU, V7CYY8_PHAVU, V7D0R0_PHAVU, V7D1I4_PHAVU
Mixed, incl. Myb/SANT-like DNA-binding domain 4, and RING-H2 finger protein ATL10/ATL75-79-like: V7AVU4_PHAVU, V7BB17_PHAVU, V7BCG3_PHAVU, V7BGC2_PHAVU, V7BTL3_PHAVU, V7BZR5_PHAVU, V7C2E0_PHAVU, V7C2R8_PHAVU, V7C4M5_PHAVU, V7C4W7_PHAVU, V7C532_PHAVU, V7CSA6_PHAVU
SUMOylation of SUMOylation proteins: V7AFH5_PHAVU, V7AHD7_PHAVU, V7AT67_PHAVU, V7AXD4_PHAVU, V7BHC5_PHAVU, V7BKU2_PHAVU, V7BXD8_PHAVU, V7C0V1_PHAVU, V7C1F1_PHAVU, V7CNR3_PHAVU, V7CST2_PHAVU, V7CV10_PHAVU, V7CW42_PHAVU, V7CX47_PHAVU, V7D010_PHAVU, V7D1H4_PHAVU
Mixed, incl. Fruit ripening, and Myb/SANT-like DNA-binding domain 4: V7BB17_PHAVU, V7BGC2_PHAVU, V7BTL3_PHAVU, V7C2R8_PHAVU, V7C4W7_PHAVU, V7C532_PHAVU
Mixed, incl. Universal stress protein A family, and Putative nuclear localisation signal: T2DNW6_PHAVU, V7ARJ1_PHAVU, V7AVV6_PHAVU, V7AW76_PHAVU, V7BJE6_PHAVU, V7BJQ3_PHAVU, V7BLU2_PHAVU, V7BTG8_PHAVU, V7C0P5_PHAVU, V7C5N8_PHAVU, V7C6J6_PHAVU, V7C883_PHAVU, V7CYY8_PHAVU, V7D0R0_PHAVU, V7D1I4_PHAVU
Mixed, incl. Putative nuclear localisation signal, and Probable zinc-ribbon domain: V7ARJ1_PHAVU, V7BJE6_PHAVU, V7C0P5_PHAVU, V7C5N8_PHAVU, V7C883_PHAVU
Mixed, incl. Universal stress protein PHOS32/34, and Metal-nicotianamine transporter YSL-like: T2DNW6_PHAVU, V7BLU2_PHAVU, V7C6J6_PHAVU, V7CYY8_PHAVU, V7D0R0_PHAVU, V7D1I4_PHAVU
Structural constituent of nuclear pore: V7AHD7_PHAVU, V7AT67_PHAVU, V7AXD4_PHAVU, V7BHC5_PHAVU, V7BKU2_PHAVU, V7BXD8_PHAVU, V7C1F1_PHAVU, V7CNR3_PHAVU, V7CST2_PHAVU, V7D010_PHAVU, V7D1H4_PHAVU
Mixed, incl. Citrate transmembrane transporter activity, and Type 1 protein exporter: V7AJI3_PHAVU, V7AJP8_PHAVU, V7ANL8_PHAVU, V7ANY3_PHAVU, V7AP06_PHAVU, V7AQT7_PHAVU, V7AS00_PHAVU, V7ASS7_PHAVU, V7AVK3_PHAVU, V7AW61_PHAVU, V7B5H6_PHAVU, V7B9P2_PHAVU, V7BC43_PHAVU, V7BJ98_PHAVU, V7BN21_PHAVU, V7BP09_PHAVU, V7BSK2_PHAVU, V7BZA7_PHAVU, V7CB83_PHAVU, V7CS87_PHAVU, V7CSE0_PHAVU, V7CUJ4_PHAVU
Mixed, incl. Citrate transmembrane transporter activity, and VQ motif-containing protein 15/22: V7AJI3_PHAVU, V7AJP8_PHAVU, V7ANL8_PHAVU, V7AVK3_PHAVU, V7B5H6_PHAVU, V7B9P2_PHAVU, V7BN21_PHAVU
Mixed, incl. Type 1 protein exporter, and Protease binding: V7ANY3_PHAVU, V7AP06_PHAVU, V7AQT7_PHAVU, V7AS00_PHAVU, V7ASS7_PHAVU, V7AW61_PHAVU, V7BP09_PHAVU, V7BSK2_PHAVU, V7BZA7_PHAVU, V7CSE0_PHAVU, V7CUJ4_PHAVU
SUMOylation of SUMOylation proteins: V7AT67_PHAVU, V7AXD4_PHAVU, V7BHC5_PHAVU, V7C1F1_PHAVU, V7CNR3_PHAVU, V7D010_PHAVU
Mixed, incl. Pigment accumulation in tissues, and Armadillo/beta-catenin-like repeats: V7ASS7_PHAVU, V7BP09_PHAVU, V7BSK2_PHAVU, V7BZA7_PHAVU, V7CSE0_PHAVU, V7CUJ4_PHAVU
Mixed, incl. Chitinase class I, and Thaumatin, conserved site: V7AQ02_PHAVU, V7AUH2_PHAVU, V7AUP9_PHAVU, V7AUQ4_PHAVU, V7AXG6_PHAVU, V7AYI1_PHAVU, V7B0V9_PHAVU, V7B189_PHAVU, V7BB55_PHAVU, V7BK28_PHAVU, V7BV99_PHAVU, V7C252_PHAVU, V7C2Q5_PHAVU, V7C2X4_PHAVU, V7C4Y2_PHAVU, V7C679_PHAVU, V7C828_PHAVU, V7CC47_PHAVU, V7CCB9_PHAVU, V7CE78_PHAVU, V7CEC7_PHAVU, V7CF44_PHAVU, V7CH65_PHAVU, V7CIL0_PHAVU, V7CJU9_PHAVU, V7CL08_PHAVU, V7CP81_PHAVU, V7CSX4_PHAVU
Mixed, incl. Thaumatin, conserved site, and Peptidase of plants and bacteria: V7AQ02_PHAVU, V7B0V9_PHAVU, V7BB55_PHAVU, V7BV99_PHAVU, V7C4Y2_PHAVU, V7C828_PHAVU, V7CC47_PHAVU, V7CCB9_PHAVU, V7CE78_PHAVU, V7CEC7_PHAVU, V7CF44_PHAVU, V7CH65_PHAVU, V7CP81_PHAVU, V7CSX4_PHAVU
Thaumatin, conserved site, and GRAS domain family: V7B0V9_PHAVU, V7BV99_PHAVU, V7CCB9_PHAVU, V7CF44_PHAVU, V7CSX4_PHAVU
Mixed, incl. Peptidase of plants and bacteria, and Bet v I type allergen: V7AQ02_PHAVU, V7BB55_PHAVU, V7C828_PHAVU, V7CEC7_PHAVU, V7CP81_PHAVU
Chitinase class I: V7AUH2_PHAVU, V7AUP9_PHAVU, V7AYI1_PHAVU, V7C252_PHAVU, V7CIL0_PHAVU, V7CL08_PHAVU
Brassinosteroid biosynthesis, and Cytochrome P450, E-class, group I: V7AJ09_PHAVU, V7AJB8_PHAVU, V7AK50_PHAVU, V7AK52_PHAVU, V7AKI9_PHAVU, V7ALJ6_PHAVU, V7AML8_PHAVU, V7AMS2_PHAVU, V7APG7_PHAVU, V7AT86_PHAVU, V7B0C0_PHAVU, V7B0S8_PHAVU, V7B1P5_PHAVU, V7B4M6_PHAVU, V7B7A9_PHAVU, V7B7E4_PHAVU, V7BBP1_PHAVU, V7BH95_PHAVU, V7BJS4_PHAVU, V7BM65_PHAVU, V7BNJ1_PHAVU, V7BWC6_PHAVU, V7BY43_PHAVU, V7BZ29_PHAVU, V7C0L4_PHAVU, V7C0U0_PHAVU, V7C1X8_PHAVU, V7C2C6_PHAVU, V7C397_PHAVU, V7C3P3_PHAVU, V7C6T4_PHAVU, V7C7P4_PHAVU, V7C988_PHAVU, V7C9W9_PHAVU, V7CD14_PHAVU, V7CEZ7_PHAVU, V7CGI5_PHAVU, V7CHP0_PHAVU, V7CHU2_PHAVU, V7CHW4_PHAVU, V7CHZ5_PHAVU, V7CI18_PHAVU, V7CMI3_PHAVU, V7CMM0_PHAVU, V7CNP7_PHAVU, V7CQF5_PHAVU, V7CU88_PHAVU, V7CWJ4_PHAVU, V7CZC6_PHAVU, V7D125_PHAVU
Brassinosteroid biosynthesis, and Cytochrome P450, E-class, group I: V7AJ09_PHAVU, V7AJB8_PHAVU, V7AK50_PHAVU, V7AK52_PHAVU, V7AKI9_PHAVU, V7ALJ6_PHAVU, V7AML8_PHAVU, V7AMS2_PHAVU, V7APG7_PHAVU, V7AT86_PHAVU, V7B0C0_PHAVU, V7B0S8_PHAVU, V7B1P5_PHAVU, V7B4M6_PHAVU, V7B7A9_PHAVU, V7B7E4_PHAVU, V7BBP1_PHAVU, V7BH95_PHAVU, V7BJS4_PHAVU, V7BNJ1_PHAVU, V7BY43_PHAVU, V7BZ29_PHAVU, V7C0L4_PHAVU, V7C1X8_PHAVU, V7C397_PHAVU, V7C3P3_PHAVU, V7C6T4_PHAVU, V7C7P4_PHAVU, V7C988_PHAVU, V7C9W9_PHAVU, V7CD14_PHAVU, V7CEZ7_PHAVU, V7CGI5_PHAVU, V7CHP0_PHAVU, V7CHU2_PHAVU, V7CHZ5_PHAVU, V7CI18_PHAVU, V7CMI3_PHAVU, V7CMM0_PHAVU, V7CNP7_PHAVU, V7CWJ4_PHAVU, V7CZC6_PHAVU, V7D125_PHAVU
Brassinosteroid biosynthesis, and Cytochrome P450, E-class, group I: V7AJ09_PHAVU, V7AJB8_PHAVU, V7ALJ6_PHAVU, V7APG7_PHAVU, V7AT86_PHAVU, V7B0C0_PHAVU, V7B0S8_PHAVU, V7B1P5_PHAVU, V7B4M6_PHAVU, V7B7A9_PHAVU, V7B7E4_PHAVU, V7BBP1_PHAVU, V7BJS4_PHAVU, V7BNJ1_PHAVU, V7BY43_PHAVU, V7BZ29_PHAVU, V7C0L4_PHAVU, V7C1X8_PHAVU, V7C397_PHAVU, V7C3P3_PHAVU, V7C6T4_PHAVU, V7C7P4_PHAVU, V7C988_PHAVU, V7C9W9_PHAVU, V7CD14_PHAVU, V7CGI5_PHAVU, V7CHP0_PHAVU, V7CHU2_PHAVU, V7CHZ5_PHAVU, V7CI18_PHAVU, V7CMI3_PHAVU, V7CMM0_PHAVU, V7CWJ4_PHAVU, V7CZC6_PHAVU, V7D125_PHAVU
Brassinosteroid biosynthesis, and Wax biosynthetic process: V7AJB8_PHAVU, V7ALJ6_PHAVU, V7APG7_PHAVU, V7AT86_PHAVU, V7B0C0_PHAVU, V7B0S8_PHAVU, V7B1P5_PHAVU, V7B4M6_PHAVU, V7B7A9_PHAVU, V7B7E4_PHAVU, V7BBP1_PHAVU, V7BJS4_PHAVU, V7BNJ1_PHAVU, V7BY43_PHAVU, V7BZ29_PHAVU, V7C0L4_PHAVU, V7C1X8_PHAVU, V7C397_PHAVU, V7C7P4_PHAVU, V7C988_PHAVU, V7C9W9_PHAVU, V7CD14_PHAVU, V7CGI5_PHAVU, V7CHP0_PHAVU, V7CHU2_PHAVU, V7CHZ5_PHAVU, V7CI18_PHAVU, V7CMM0_PHAVU, V7CZC6_PHAVU
Brassinosteroid biosynthesis, and Uvaol dehydrogenase activity: V7APG7_PHAVU, V7AT86_PHAVU, V7B0C0_PHAVU, V7B0S8_PHAVU, V7B1P5_PHAVU, V7B4M6_PHAVU, V7B7A9_PHAVU, V7B7E4_PHAVU, V7BY43_PHAVU, V7C397_PHAVU, V7C7P4_PHAVU, V7C988_PHAVU, V7C9W9_PHAVU, V7CD14_PHAVU, V7CGI5_PHAVU, V7CHP0_PHAVU, V7CHZ5_PHAVU, V7CI18_PHAVU, V7CMM0_PHAVU, V7CZC6_PHAVU
Brassinosteroid biosynthesis: V7APG7_PHAVU, V7AT86_PHAVU, V7B0C0_PHAVU, V7B0S8_PHAVU, V7B4M6_PHAVU, V7B7A9_PHAVU, V7B7E4_PHAVU, V7C397_PHAVU, V7C988_PHAVU, V7C9W9_PHAVU, V7CD14_PHAVU, V7CGI5_PHAVU, V7CI18_PHAVU, V7CMM0_PHAVU, V7CZC6_PHAVU
Steroid hydroxylase activity, and 3-oxo-5-alpha-steroid 4-dehydrogenase activity: V7APG7_PHAVU, V7B7E4_PHAVU, V7CGI5_PHAVU, V7CI18_PHAVU, V7CMM0_PHAVU
Brassinosteroid biosynthesis: V7AT86_PHAVU, V7B0C0_PHAVU, V7B0S8_PHAVU, V7C397_PHAVU, V7C988_PHAVU, V7C9W9_PHAVU
Mixed, incl. Uvaol dehydrogenase activity, and Wax biosynthetic process: V7B1P5_PHAVU, V7BY43_PHAVU, V7C7P4_PHAVU, V7CHP0_PHAVU, V7CHZ5_PHAVU
Mixed, incl. Wax biosynthetic process, and Gibberellin catabolic process: V7AJB8_PHAVU, V7ALJ6_PHAVU, V7BJS4_PHAVU, V7C0L4_PHAVU, V7CHU2_PHAVU
Mixed, incl. Phytoalexin biosynthetic process, and Alkane 1-monooxygenase activity: V7AJ09_PHAVU, V7C3P3_PHAVU, V7C6T4_PHAVU, V7CMI3_PHAVU, V7CWJ4_PHAVU, V7D125_PHAVU
Mixed, incl. Phytoalexin biosynthetic process, and Wax biosynthetic process: V7AK50_PHAVU, V7AK52_PHAVU, V7AKI9_PHAVU, V7AML8_PHAVU, V7AMS2_PHAVU, V7BH95_PHAVU, V7CEZ7_PHAVU
Mixed, incl. Cytochrome P450, E-class, group II, and (+)-Abscisic acid 8-hydroxylase activity: V7BM65_PHAVU, V7BWC6_PHAVU, V7C0U0_PHAVU, V7C2C6_PHAVU, V7CHW4_PHAVU, V7CQF5_PHAVU, V7CU88_PHAVU
Mixed, incl. Glucosinolate biosynthesis, and Saponin metabolic process: V7AJ04_PHAVU, V7AKI5_PHAVU, V7AQA5_PHAVU, V7AWG5_PHAVU, V7BLQ3_PHAVU, V7BQM8_PHAVU, V7BW10_PHAVU, V7BWD6_PHAVU, V7BXQ1_PHAVU, V7BXQ5_PHAVU, V7BYA8_PHAVU, V7C297_PHAVU, V7C4U6_PHAVU, V7CIT2_PHAVU, V7CQB1_PHAVU, V7CY27_PHAVU
